Cyanoamino acid metabolism - Kordia sp. SMS9
KEGG pathway kos00460
Organism: Kordia sp. SMS9 (Prokaryotes > Bacteria > Bacteroidota > Kordia)
Derived from the reference map by orthology, which does not show that the pathway is active here.
Class: Metabolism > Metabolism of other amino acids

Reactions:
* alpha-Aminopropiononitrile => Alanine. alpha-Aminopropiononitrile + 2 H2O <=> Alanine + Ammonia (R03542, EC 3.5.5.1). Catalysed by nitrilase: nitA (KORDIASMS9_00587).
* gamma-Amino-gamma-cyanobutanoate => Glutamate. gamma-Amino-gamma-cyanobutanoate + 2 H2O <=> Glutamate + Ammonia (R01887, EC 3.5.5.1). Catalysed by nitrilase: nitA.
* L-Asparagine => L-Aspartate. L-Asparagine + H2O <=> L-Aspartate + Ammonia (R00485, EC 3.5.1.1). Catalysed by L-asparaginase: ansA (KORDIASMS9_01619); L-asparaginase / beta-aspartyl-peptidase: iaaA (KORDIASMS9_00966), iaaA (KORDIASMS9_01684).
* 3-Cyano-L-alanine => gamma-Glutamyl-beta-cyanoalanine. 3-Cyano-L-alanine + L-Glutamate <=> gamma-Glutamyl-beta-cyanoalanine + H2O (R03970, EC 2.3.2.2). Catalysed by gamma-glutamyltranspeptidase / glutathione hydrolase: ggt (KORDIASMS9_03418).
* 3-Aminopropiononitrile => gamma-Glutamyl-beta-aminopropiononitrile. 3-Aminopropiononitrile + L-Glutamate <=> gamma-Glutamyl-beta-aminopropiononitrile + H2O (R03971, EC 2.3.2.2). Catalysed by gamma-glutamyltranspeptidase / glutathione hydrolase: ggt.
* Dhurrin => (S)-4-Hydroxymandelonitrile. Dhurrin + H2O <=> (S)-4-Hydroxymandelonitrile + beta-D-Glucose (R10035, EC 3.2.1.21). Catalysed by beta-glucosidase: KORDIASMS9_04694, KORDIASMS9_04700.
* Glycine <=> L-Serine. 5,10-Methylenetetrahydrofolate + Glycine + H2O <=> Tetrahydrofolate + L-Serine (R00945, EC 2.1.2.1). Catalysed by glycine hydroxymethyltransferase: glyA (KORDIASMS9_03282).
* Prunasin => Mandelonitrile. Prunasin + H2O <=> Mandelonitrile + D-Glucose (R02558, EC 3.2.1.21). Catalysed by beta-glucosidase: KORDIASMS9_04694, KORDIASMS9_04700.
* Amygdalin => Prunasin. Prunasin + D-Glucose <=> Amygdalin + H2O (R02985, EC 3.2.1.21). Catalysed by beta-glucosidase: KORDIASMS9_04694, KORDIASMS9_04700.
* Lotaustralin => (2R)-2-Hydroxy-2-methylbutanenitrile. Lotaustralin + H2O <=> (2R)-2-Hydroxy-2-methylbutanenitrile + beta-D-Glucose (R10039, EC 3.2.1.21). Catalysed by beta-glucosidase: KORDIASMS9_04694, KORDIASMS9_04700.
* Linamarin => Acetone cyanohydrin. Linamarin + H2O <=> Acetone cyanohydrin + beta-D-Glucose (R10040, EC 3.2.1.21). Catalysed by beta-glucosidase: KORDIASMS9_04694, KORDIASMS9_04700.
